KBase model GCF_000967425.1: genome-scale metabolic model of Pseudorhizobium banfieldiae

The model has 1258 reactions, 1157 metabolites and 958 genes. Metabolites by compartment: cytosol 1075, extracellular space 82.
The model file names no subsystems; reactions are grouped by the subsystem or pathway that their identifiers have in BiGG, VMH, KEGG or MetaCyc, so a group may be only a fragment of its pathway.

Subsystems (reactions, genes):
- Reactions with no subsystem: 213, 227
- Glycerophospholipid metabolism: 104, 18
- Exchange and demand reactions: 85, 0
- Purine metabolism: 64, 51
- Transport: 51, 68
- Pyrimidine metabolism: 47, 34
- Porphyrin and chlorophyll metabolism: 34, 24
- Fatty acid biosynthesis: 29, 35
- Glycine, serine and threonine metabolism: 27, 36
- Valine, leucine and isoleucine degradation: 25, 29
- Transport, Inner Membrane: 25, 71
- Arginine and proline metabolism: 24, 28
- Glycolysis / Gluconeogenesis: 22, 38
- Pentose phosphate pathway: 19, 21
- Phenylalanine, tyrosine and tryptophan biosynthesis: 19, 20
- Lipopolysaccharide biosynthesis: 18, 8
- Fatty acid elongation: 17, 16
- Glyoxylate and dicarboxylate metabolism: 16, 28
- Cysteine and methionine metabolism: 15, 14
- Amino sugar and nucleotide sugar metabolism: 14, 18
- Nicotinate and nicotinamide metabolism: 14, 12
- Ubiquinone and other terpenoid-quinone biosynthesis: 14, 13
- Folate biosynthesis: 13, 8
- Oxidative Phosphorylation: 12, 22
- Histidine metabolism: 12, 21
- Terpenoid backbone biosynthesis: 12, 6
- Alanine, aspartate and glutamate metabolism: 12, 20
- Pyruvate metabolism: 12, 15
- Vitamin B6 metabolism: 11, 8
- Citrate cycle (TCA cycle): 11, 11
- Pentose and glucuronate interconversions: 11, 12
- Pantothenate and CoA biosynthesis: 11, 9
- Lysine biosynthesis: 10, 9
- Lipopolysaccharide Biosynthesis / Recycling: 10, 0
- Riboflavin metabolism: 9, 7
- Thiamine metabolism: 8, 6
- One carbon pool by folate: 8, 6
- Valine, leucine and isoleucine biosynthesis: 8, 10
- Peptidoglycan biosynthesis: 7, 4
- Starch and sucrose metabolism: 7, 6
- Nitrogen metabolism: 7, 8
- Inorganic Ion Transport and Metabolism: 7, 19
- Streptomycin biosynthesis: 6, 6
- Alternate Carbon Metabolism: 6, 11
- Inositol phosphate metabolism: 6, 6
- Glutathione metabolism: 5, 10
- Benzoate degradation: 5, 6
- beta-Alanine metabolism: 5, 19
- Phenylalanine metabolism: 5, 11
- Propanoate metabolism: 5, 6
- Cofactor and Prosthetic Group Biosynthesis: 5, 4
- Fatty Acid Degradation: 5, 17
- Fructose and mannose metabolism: 5, 5
- Lysine degradation: 5, 6
- Carbon fixation in photosynthetic organisms: 4, 7
- Galactose metabolism: 4, 8
- Carotenoid biosynthesis: 3, 1
- Tyrosine metabolism: 3, 2
- Sulfur metabolism: 3, 3
- D-Alanine metabolism: 3, 2
- L-idonate degradation: 3, 2
- D-Glutamine and D-glutamate metabolism: 3, 3
- Naphthalene degradation: 3, 1
- Glycerolipid metabolism: 3, 15
- Cysteine Metabolism: 2, 3
- glycerol-3-phosphate to cytochrome bo oxidase electron transfer: 2, 1
- Transport, Vacuolar: 2, 2
- Transport, extracellular: 2, 2
- Methane metabolism: 2, 3
- superpathway of chorismate metabolism: 2, 1
- Citric Acid Cycle: 2, 7
- adenosylcobalamin biosynthesis II (aerobic): 2, 3
- Butanoate metabolism: 2, 10
- aerobic respiration I (cytochrome c): 2, 8
- Synthesis and degradation of ketone bodies: 2, 4
- long-chain fatty acid activation: 2, 7
- Valine, leucine, and isoleucine metabolism: 2, 6
- Lipid A-core biosynthesis (E. coli K-12): 2, 0
- superpathway of (Kdo)2-lipid A biosynthesis: 1, 1
- (aminomethyl)phosphonate degradation: 1, 1
- Polycyclic aromatic hydrocarbon degradation: 1, 1
- Purine and Pyrimidine Biosynthesis: 1, 1
- Cyanoamino acid metabolism: 1, 2
- Vitamin B12 metabolism: 1, 1
- catechol degradation to beta-ketoadipate: 1, 2
- superpathway of phospholipid biosynthesis I (bacteria): 1, 2
- Peptidoglycan Metabolism: 1, 1
- Aminobenzoate degradation: 1, 2
- superoxide radicals degradation: 1, 3
- Dioxin degradation: 1, 1
- Oxidoreduction of electron transfer metabolites: 1, 14
- rubber biosynthesis: 1, 1
- Alanine and Aspartate Metabolism: 1, 1
- formaldehyde oxidation II (glutathione-dependent): 1, 1
- heterolactic fermentation: 1, 1
- ATP biosynthesis: 1, 6
- Biotin metabolism: 1, 1
- superpathway of methylglyoxal degradation: 1, 1
- L-valine degradation I: 1, 1
- Carbon fixation pathways in prokaryotes: 1, 7
- superpathway of cytosolic glycolysis (plants), pyruvate dehydrogenase and TCA cycle: 1, 3
- Channel-type facilitator: 1, 2
- Styrene degradation: 1, 2
- Carbohydrates and related molecules: 1, 2
- trehalose biosynthesis I: 1, 1
- Inositol Metabolism: 1, 1
- Nucleotide Metabolism: 1, 1
- superpathway of histidine, purine, and pyrimidine biosynthesis: 1, 1
- Transport, Outer Membrane Porin: 1, 2
- Tryptophan metabolism: 1, 2
- Respiration: 1, 1
- pentose phosphate pathway (oxidative branch) I: 1, 1
- Fatty acid activation: 1, 7
- Teichoic acid biosynthesis: 1, 0
- L-lysine biosynthesis I: 1, 0
- Lipids: 1, 0
- Threonine and Lysine Metabolism: 1, 0
- Toluene degradation: 1, 0
- Fatty acid synthesis: 1, 0

Biomass reaction GramNegativeBiomass auto biomass: 35.5403 H2O + 40.1102 ATP + 0.00309647 NAD + 0.00309647 NADP + 0.00309647 CoA + 0.00309647 FAD + 0.00309647 Pyridoxal phosphate + 0.00309647 S-Adenosyl-L-methionine + 0.219088 L-Glutamate + 0.00309647 Heme + 0.00309647 Mn2+ + 0.50987 Glycine + 0.00309647 Zn2+ + 0.427934 L-Alanine + 0.135407 GTP + 0.285438 L-Lysine + 0.200831 L-Aspartate + 0.00309647 GSH + 0.00309647 Sulfate + 0.246697 L-Arginine + 0.0841036 CTP + 0.219088 L-Glutamine + 0.179456 L-Serine + 0.00309647 TPP + 0.00309647 Cu2+ + 0.127801 L-Methionine + 0.0908319 UTP + 0.00309647 Ca2+ + 0.0472019 L-Tryptophan + 0.154519 L-Phenylalanine + 0.120677 L-Tyrosine + 0.0761465 L-Cysteine + 0.00309647 Tetrahydrofolate + 0.00309647 Cl- + 0.375389 L-Leucine + 0.0122383 dATP + 0.00309647 Putrescine + 0.0792636 L-Histidine + 0.184355 L-Proline + 0.200831 L-Asparagine + 0.00309647 Co2+ + 0.352233 L-Valine + 0.211073 L-Threonine + 0.00309647 Calomide + 0.00309647 10-Formyltetrahydrofolate + 0.00309647 K+ + 0.00309647 Riboflavin + 0.0197991 dGTP + 0.00309647 Mg + 0.00309647 Spermidine + 0.241799 L-Isoleucine + 0.00309647 5-Methyltetrahydrofolate + 0.0197991 dCTP + 0.0122383 TTP + 0.00309647 Siroheme + 0.0250106 Bactoprenyl diphosphate + 0.00309647 Fe2+ + 0.00309647 fe3 + 0.00309647 ACP + 0.00309647 2-Demethylmenaquinone 8 + 0.0250106 core oligosaccharide lipid A + 0.00309647 Menaquinone 8 + 0.010648 phosphatidylethanolamine dioctadecanoyl + 0.010648 Phosphatidylglycerol dioctadecanoyl + 0.00309647 Ubiquinone-8 + 0.0250106 Peptidoglycan polymer (n subunits) + 0.010648 Diisoheptadecanoylphosphatidylethanolamine + 0.010648 Dianteisoheptadecanoylphosphatidylethanolamine + 0.010648 Diisoheptadecanoylphosphatidylglycerol + 0.010648 Dianteisoheptadecanoylphosphatidylglycerol + 0.010648 Stearoylcardiolipin (B. subtilis) + 0.010648 Isoheptadecanoylcardiolipin (B. subtilis) + 0.010648 Anteisoheptadecanoylcardiolipin (B. subtilis) + Protein biosynthesis + DNA replication + RNA transcription => 40 ADP + 39.9969 Phosphate + 0.484593 PPi + 40 H+ + 0.00309647 Dimethylbenzimidazole + 0.00309647 Cobinamide + Biomass + 0.00309647 apo-ACP + 0.0250106 Peptidoglycan polymer (n-1 subunits)